SPX
Organism: Equus caballus

Receptors in cell-cell communication lists:
1. GALR2: listed by ConnectomeDB2025; inferred from the human pair; PMID 24517231, 30305242